Protoporphyrin-IX biosynthesis in Aspergillus transmontanensis

Class: Porphyrin-containing compound metabolism. Proteins placed by automatic annotation (unreviewed entries).

Sub-pathway: 5-aminolevulinate from glycine
Step 1 of 1: 5-aminolevulinate synthase (EC 2.3.1.37). Genes: BDV41DRAFT_572081 (A0A5N6WB75), BDV41DRAFT_524445 (A0A5N6WBX9)
  succinyl-CoA + glycine + H(+) = 5-aminolevulinate + CO2 + CoA [RHEA:12921]

Sub-pathway: coproporphyrinogen-III from 5-aminolevulinate
Step 1 of 4: porphobilinogen synthase (EC 4.2.1.24). Genes: BDV41DRAFT_582684 (A0A5N6VF10), BDV41DRAFT_590840 (A0A5N6WCC5)
  2 5-aminolevulinate = porphobilinogen + 2 H2O + H(+) [RHEA:24064]
Step 2 of 4: hydroxymethylbilane synthase (EC 2.5.1.61). Genes: BDV41DRAFT_239660 (A0A5N6W213), BDV41DRAFT_575973 (A0A5N6W2H8), BDV41DRAFT_523392 (A0A5N6WBN2)
  4 porphobilinogen + H2O = hydroxymethylbilane + 4 NH4(+) [RHEA:13185]
Step 4 of 4: uroporphyrinogen decarboxylase (EC 4.1.1.37). Genes: BDV41DRAFT_560426 (A0A5N6WI37)
  uroporphyrinogen III + 4 H(+) = coproporphyrinogen III + 4 CO2 [RHEA:19865]
  uroporphyrinogen I + 4 H(+) = coproporphyrinogen I + 4 CO2 [RHEA:31239]

Sub-pathway: protoporphyrin-IX from protoporphyrinogen-IX
Step 1 of 1: protoporphyrinogen oxidase (EC 1.3.3.4). Genes: BDV41DRAFT_210911 (A0A5N6W206)
  protoporphyrinogen IX + 3 O2 = protoporphyrin IX + 3 H2O2 [RHEA:25576]

Not placed at a step:
Other members. Genes: BDV41DRAFT_568880 (A0A5N6VHC5), BDV41DRAFT_176894 (A0A5N6WGI4)
